Path2Models BMID000000140887: Biotin metabolism
Organism: Monosiga brevicollis MX1
2 reactions and 1 gene.
The model assigns no subsystems; reactions are grouped by the KEGG pathway of their KEGG reaction, so a group may be only a fragment of its pathway. Arrows are two-way because the pipeline did not curate directions.

1. glutaryl-[acp]-methyl-ester:malonyl-[acyl-carrier protein] C-acyltransferase (decarboxylating), EC 2.3.1.179, 2.3.1.41
   CO(2) + holo-[acyl-carrier protein] + 3-Ketopimeloyl-[acp] methyl ester <=> carboxyacetyl-[acyl-carrier protein] + Glutaryl-[acp] methyl ester  (intracellular)
   Genes: MONBRDRAFT_34033
   KEGG R10119

2. malonyl-[acyl-carrier protein]-methyl-ester:malonyl-[acyl-carrier protein] C-acyltransferase, EC 2.3.1.179, 2.3.1.41
   CO(2) + holo-[acyl-carrier protein] + 3-Ketoglutaryl-[acp] methyl ester <=> carboxyacetyl-[acyl-carrier protein] + Malonyl-[acp] methyl ester  (intracellular)
   Genes: MONBRDRAFT_34033
   KEGG R10115